Skor2
Organism: Rattus norvegicus (translated from human by orthology)
Evidence: text mining, prediction, high-throughput screens or automatic expansion of pathway diagrams; not curated as such by hand
Identifier: D3ZAH4

Text-mined or predicted regulation:
- Transcription factors without a cited paper, each regulates transcription of Skor2: A0A8I5ZMQ8, Egr1, Foxa1, Prdm14, Tfap2c [PAZAR, DoRothEA confidence D]